# Galactose metabolism - Pyrofollis japonicus
KEGG pathway pare00052
Organism: Pyrofollis japonicus (Prokaryotes > Archaea > Thermoproteota > Pyrofollis)
Projected from a reference pathway through KEGG orthologs, so not all of it need apply to this organism.
Class: Metabolism > Carbohydrate metabolism

[Reactions]
- UDP-alpha-D-galactose <=> UDP-glucose. UDP-glucose <=> UDP-alpha-D-galactose (R00291, EC 5.1.3.2). Catalysed by UDP-glucose 4-epimerase: PYJP_17010.
- D-Glucose 1-phosphate <=> alpha-D-Glucose 6-phosphate (R00959, EC 5.4.2.2). Catalysed by phosphomannomutase / phosphoglucomutase: glmM_2 (PYJP_13570).
